D-glycero-D-manno-heptose 7-phosphate biosynthesis in Thiocystis violascens DSM 198

Class: Carbohydrate biosynthesis. Proteins placed by automatic annotation (unreviewed entries).

Sub-pathway: D-glycero-alpha-D-manno-heptose 7-phosphate and D-glycero-beta-D-manno-heptose 7-phosphate from sedoheptulose 7-phosphate
Step 1 of 1: D-sedoheptulose-7-phosphate isomerase (EC 5.3.1.28). Genes: gmhA (Thivi_4046, I3YFV2)
  2 D-sedoheptulose 7-phosphate = D-glycero-alpha-D-manno-heptose 7-phosphate + D-glycero-beta-D-manno-heptose 7-phosphate [RHEA:27489]
